Glycogen biosynthesis in Flagellimonas eckloniae

Class: Glycan biosynthesis. Proteins placed by automatic annotation (unreviewed entries).

Other members. Genes: glgB (AAY42_05725, A0A0Q1DKQ6)
